# Cytoskeleton organisation > actin and tubulin folding > Prefoldin co-chaperone complex > component PFD1

Organism: Oryza sativa ssp. japonica
Source: MapMan bin assignment (PLAZA 5.0)

Genes assigned to this bin (1):
- LOC4329310 (prefoldin subunit 1)

Identifier: 20.3.2.1
Parent bin: Cytoskeleton organisation > actin and tubulin folding > Prefoldin co-chaperone complex
